Ligand: ITGAM
Organism: Equus caballus

Receptors in cell-cell communication lists:
1. CD209: listed by ConnectomeDB2025; inferred from the human pair; PMID 16246332